ecModel_batch (Yeast-Species-GEMs, ec_Naumovozyma_castellii_GEM): Glycerolipid metabolism (part 4 of 4)
Organism: Naumovozyma castellii
475 reactions and 28 genes.

331. dihydroxyacetone phosphate acyltransferase (16:1), ER membrane, EC 2.3.1.15, 2.3.1.42
   palmitoleoyl-CoA(4-) + dihydroxyacetone phosphate => CoA + acylglycerone phosphate (16:1)  (endoplasmic reticulum membrane)
   Genes: SCT1 or GPT2

332. dihydroxyacetone phosphate acyltransferase (18:0), ER membrane, EC 2.3.1.15, 2.3.1.42
   stearoyl-CoA + dihydroxyacetone phosphate => CoA + acylglycerone phosphate (18:0)  (endoplasmic reticulum membrane)
   Genes: GPT2

333. dihydroxyacetone phosphate acyltransferase (18:1), ER membrane, EC 2.3.1.15, 2.3.1.42
   oleoyl-CoA + dihydroxyacetone phosphate => CoA + acylglycerone phosphate (18:1)  (endoplasmic reticulum membrane)
   Genes: GPT2

334. glycerol-3-phosphate acyltransferase (16:0), lipid particle, EC 2.3.1.15, 2.3.1.42
   glycerol 3-phosphate + palmitoyl-CoA => CoA + 1-acyl-sn-glycerol 3-phosphate (16:0)  (lipid particle)
   Genes: GPT2

335. 1-acyl-sn-glycerol-3-phosphate acyltransferase (1-16:0, 2-18:1), lipid particle (arm)
   oleoyl-CoA + 1-acyl-sn-glycerol 3-phosphate (16:0) => pmet_r_2340  (lipid particle)
   Genes: SLC1 or NCAS0G00340 or TGL5

336. 1-acyl-sn-glycerol-3-phosphate acyltransferase (1-16:0, 2-18:1), lipid particle (No1)
   0.0037037 prot_G0V5Q9 [cytoplasm] + pmet_r_2340 [lipid particle] => CoA [lipid particle] + phosphatidate (1-16:0, 2-18:1) [lipid particle]
   Genes: SLC1

337. 1-acyl-sn-glycerol-3-phosphate acyltransferase (1-16:0, 2-18:1), lipid particle (No2)
   pmet_r_2340 [lipid particle] + 0.0037037 prot_G0VHN7 [cytoplasm] => CoA [lipid particle] + phosphatidate (1-16:0, 2-18:1) [lipid particle]
   Genes: NCAS0G00340

338. glycerol-3-phosphate acyltransferase (16:1), lipid particle, EC 2.3.1.15, 2.3.1.42
   glycerol 3-phosphate + palmitoleoyl-CoA(4-) => CoA + 1-acyl-sn-glycerol 3-phosphate (16:1)  (lipid particle)
   Genes: GPT2

339. 1-acyl-sn-glycerol-3-phosphate acyltransferase (1-16:1, 2-18:1), lipid particle (arm)
   oleoyl-CoA + 1-acyl-sn-glycerol 3-phosphate (16:1) => pmet_r_2341  (lipid particle)
   Genes: SLC1 or NCAS0G00340 or TGL5

340. 1-acyl-sn-glycerol-3-phosphate acyltransferase (1-16:1, 2-18:1), lipid particle (No1)
   0.0037037 prot_G0V5Q9 [cytoplasm] + pmet_r_2341 [lipid particle] => CoA [lipid particle] + phosphatidate (1-16:1, 2-18:1) [lipid particle]
   Genes: SLC1

341. 1-acyl-sn-glycerol-3-phosphate acyltransferase (1-16:1, 2-18:1), lipid particle (No2)
   0.0037037 prot_G0VHN7 [cytoplasm] + pmet_r_2341 [lipid particle] => CoA [lipid particle] + phosphatidate (1-16:1, 2-18:1) [lipid particle]
   Genes: NCAS0G00340

342. glycerol-3-phosphate acyltransferase (18:0), lipid particle, EC 2.3.1.15, 2.3.1.42
   glycerol 3-phosphate + stearoyl-CoA => CoA + 1-acyl-sn-glycerol 3-phosphate (18:0)  (lipid particle)
   Genes: GPT2

343. 1-acyl-sn-glycerol-3-phosphate acyltransferase (1-18:0, 2-18:1), lipid particle (arm)
   oleoyl-CoA + 1-acyl-sn-glycerol 3-phosphate (18:0) => pmet_r_2342  (lipid particle)
   Genes: SLC1 or NCAS0G00340 or TGL5

344. 1-acyl-sn-glycerol-3-phosphate acyltransferase (1-18:0, 2-18:1), lipid particle (No1)
   0.0037037 prot_G0V5Q9 [cytoplasm] + pmet_r_2342 [lipid particle] => CoA [lipid particle] + phosphatidate (1-18:0, 2-18:1) [lipid particle]
   Genes: SLC1

345. 1-acyl-sn-glycerol-3-phosphate acyltransferase (1-18:0, 2-18:1), lipid particle (No2)
   0.0037037 prot_G0VHN7 [cytoplasm] + pmet_r_2342 [lipid particle] => CoA [lipid particle] + phosphatidate (1-18:0, 2-18:1) [lipid particle]
   Genes: NCAS0G00340

346. glycerol-3-phosphate acyltransferase (18:1), lipid particle, EC 2.3.1.15, 2.3.1.42
   glycerol 3-phosphate + oleoyl-CoA => CoA + 1-acyl-sn-glycerol 3-phosphate (18:1)  (lipid particle)
   Genes: GPT2

347. 1-acyl-sn-glycerol-3-phosphate acyltransferase (1-18:1, 2-18:1), lipid particle (arm)
   oleoyl-CoA + 1-acyl-sn-glycerol 3-phosphate (18:1) => pmet_r_2343  (lipid particle)
   Genes: SLC1 or NCAS0G00340 or TGL5

348. 1-acyl-sn-glycerol-3-phosphate acyltransferase (1-18:1, 2-18:1), lipid particle (No1)
   0.0037037 prot_G0V5Q9 [cytoplasm] + pmet_r_2343 [lipid particle] => CoA [lipid particle] + phosphatidate (1-18:1, 2-18:1) [lipid particle]
   Genes: SLC1

349. 1-acyl-sn-glycerol-3-phosphate acyltransferase (1-18:1, 2-18:1), lipid particle (No2)
   0.0037037 prot_G0VHN7 [cytoplasm] + pmet_r_2343 [lipid particle] => CoA [lipid particle] + phosphatidate (1-18:1, 2-18:1) [lipid particle]
   Genes: NCAS0G00340

350. dihydroxyacetone phosphate acyltransferase (16:0), lipid particle, EC 2.3.1.15, 2.3.1.42
   dihydroxyacetone phosphate + palmitoyl-CoA => CoA + acylglycerone phosphate (16:0)  (lipid particle)
   Genes: GPT2

351. dihydroxyacetone phosphate acyltransferase (16:1), lipid particle, EC 2.3.1.15, 2.3.1.42
   dihydroxyacetone phosphate + palmitoleoyl-CoA(4-) => CoA + acylglycerone phosphate (16:1)  (lipid particle)
   Genes: GPT2

352. dihydroxyacetone phosphate acyltransferase (18:0), lipid particle, EC 2.3.1.15, 2.3.1.42
   dihydroxyacetone phosphate + stearoyl-CoA => CoA + acylglycerone phosphate (18:0)  (lipid particle)
   Genes: GPT2

353. dihydroxyacetone phosphate acyltransferase (18:1), lipid particle, EC 2.3.1.15, 2.3.1.42
   dihydroxyacetone phosphate + oleoyl-CoA => CoA + acylglycerone phosphate (18:1)  (lipid particle)
   Genes: GPT2

354. DGPP phosphatase (1-16:0, 2-16:1), vacuolar membrane, EC 3.1.3.4, 3.1.3.81
   H2O + 1,2-diacylglycerol 3-diphosphate (1-16:0, 2-16:1) => phosphatidate (1-16:0, 2-16:1) + phosphate + H+  (vacuolar membrane)
   Genes: DPP1

355. PA phosphatase (1-16:0, 2-16:1), vacuolar membrane, EC 3.1.3.4, 3.1.3.81
   phosphatidate (1-16:0, 2-16:1) + H2O => phosphate + diglyceride (1-16:0, 2-16:1)  (vacuolar membrane)
   Genes: DPP1

356. DGPP phosphatase (1-16:1, 2-16:1), vacuolar membrane, EC 3.1.3.4, 3.1.3.81
   H2O + 1,2-diacylglycerol 3-diphosphate (1-16:1, 2-16:1) => phosphate + phosphatidate (1-16:1, 2-16:1) + H+  (vacuolar membrane)
   Genes: DPP1

357. PA phosphatase (1-16:1, 2-16:1), vacuolar membrane, EC 3.1.3.4, 3.1.3.81
   H2O + phosphatidate (1-16:1, 2-16:1) => phosphate + diglyceride (1-16:1, 2-16:1)  (vacuolar membrane)
   Genes: DPP1

358. DGPP phosphatase (1-18:0, 2-16:1), vacuolar membrane, EC 3.1.3.4, 3.1.3.81
   H2O + 1,2-diacylglycerol 3-diphosphate (1-18:0, 2-16:1) => phosphate + phosphatidate (1-18:0, 2-16:1) + H+  (vacuolar membrane)
   Genes: DPP1

359. PA phosphatase (1-18:0, 2-16:1), vacuolar membrane, EC 3.1.3.4, 3.1.3.81
   H2O + phosphatidate (1-18:0, 2-16:1) => phosphate + diglyceride (1-18:0, 2-16:1)  (vacuolar membrane)
   Genes: DPP1

360. DGPP phosphatase (1-18:1, 2-16:1), vacuolar membrane, EC 3.1.3.4, 3.1.3.81
   H2O + 1,2-diacylglycerol 3-diphosphate (1-18:1, 2-16:1) => phosphate + phosphatidate (1-18:1, 2-16:1) + H+  (vacuolar membrane)
   Genes: DPP1

361. PA phosphatase (1-18:1, 2-16:1), vacuolar membrane, EC 3.1.3.4, 3.1.3.81
   H2O + phosphatidate (1-18:1, 2-16:1) => phosphate + diglyceride (1-18:1, 2-16:1)  (vacuolar membrane)
   Genes: DPP1

362. DGPP phosphatase (1-16:0, 2-18:1), vacuolar membrane, EC 3.1.3.4, 3.1.3.81
   H2O + 1,2-diacylglycerol 3-diphosphate (1-16:0, 2-18:1) => phosphate + phosphatidate (1-16:0, 2-18:1) + H+  (vacuolar membrane)
   Genes: DPP1

363. PA phosphatase (1-16:0, 2-18:1), vacuolar membrane, EC 3.1.3.4, 3.1.3.81
   H2O + phosphatidate (1-16:0, 2-18:1) => phosphate + diglyceride (1-16:0, 2-18:1)  (vacuolar membrane)
   Genes: DPP1

364. DGPP phosphatase (1-16:1, 2-18:1), vacuolar membrane, EC 3.1.3.4, 3.1.3.81
   H2O + 1,2-diacylglycerol 3-diphosphate (1-16:1, 2-18:1) => phosphate + phosphatidate (1-16:1, 2-18:1) + H+  (vacuolar membrane)
   Genes: DPP1

365. PA phosphatase (1-16:1, 2-18:1), vacuolar membrane, EC 3.1.3.4, 3.1.3.81
   H2O + phosphatidate (1-16:1, 2-18:1) => phosphate + diglyceride (1-16:1, 2-18:1)  (vacuolar membrane)
   Genes: DPP1

366. DGPP phosphatase (1-18:0, 2-18:1), vacuolar membrane, EC 3.1.3.4, 3.1.3.81
   H2O + 1,2-diacylglycerol 3-diphosphate (1-18:0, 2-18:1) => phosphate + phosphatidate (1-18:0, 2-18:1) + H+  (vacuolar membrane)
   Genes: DPP1

367. PA phosphatase (1-18:0, 2-18:1), vacuolar membrane, EC 3.1.3.4, 3.1.3.81
   H2O + phosphatidate (1-18:0, 2-18:1) => phosphate + diglyceride (1-18:0, 2-18:1)  (vacuolar membrane)
   Genes: DPP1

368. DGPP phosphatase (1-18:1, 2-18:1), vacuolar membrane, EC 3.1.3.4, 3.1.3.81
   H2O + 1,2-diacylglycerol 3-diphosphate (1-18:1, 2-18:1) => phosphate + phosphatidate (1-18:1, 2-18:1) + H+  (vacuolar membrane)
   Genes: DPP1

369. PA phosphatase (1-18:1, 2-18:1), vacuolar membrane, EC 3.1.3.4, 3.1.3.81
   H2O + phosphatidate (1-18:1, 2-18:1) => phosphate + diglyceride (1-18:1, 2-18:1)  (vacuolar membrane)
   Genes: DPP1

370. lysoPA phosphatase (16:0), vacuolar membrane, EC 3.1.3.4, 3.1.3.81
   H2O + 1-acyl-sn-glycerol 3-phosphate (16:0) => phosphate + 1-monoglyceride (16:0)  (vacuolar membrane)
   Genes: DPP1

371. lysoPA phosphatase (16:1), vacuolar membrane, EC 3.1.3.4, 3.1.3.81
   H2O + 1-acyl-sn-glycerol 3-phosphate (16:1) => phosphate + 1-monoglyceride (16:1)  (vacuolar membrane)
   Genes: DPP1

372. lysoPA phosphatase (18:0), vacuolar membrane, EC 3.1.3.4, 3.1.3.81
   H2O + 1-acyl-sn-glycerol 3-phosphate (18:0) => phosphate + 1-monoglyceride (18:0)  (vacuolar membrane)
   Genes: DPP1

373. lysoPA phosphatase (18:1), vacuolar membrane, EC 3.1.3.4, 3.1.3.81
   H2O + 1-acyl-sn-glycerol 3-phosphate (18:1) => phosphate + 1-monoglyceride (18:1)  (vacuolar membrane)
   Genes: DPP1

374. DAG lipase (1-16:0, 2-18:1), mitochondrion, EC 3.1.1.3
   H2O + diglyceride (1-16:0, 2-18:1) => H+ + 1-monoglyceride (16:0) + oleate  (mitochondrion)
   Genes: TGL2

375. DAG lipase (1-16:1, 2-18:1), mitochondrion, EC 3.1.1.3
   H2O + diglyceride (1-16:1, 2-18:1) => H+ + oleate + 1-monoglyceride (16:1)  (mitochondrion)
   Genes: TGL2

376. DAG lipase (1-18:0, 2-18:1), mitochondrion, EC 3.1.1.3
   H2O + diglyceride (1-18:0, 2-18:1) => H+ + oleate + 1-monoglyceride (18:0)  (mitochondrion)
   Genes: TGL2

377. DAG lipase (1-18:1, 2-18:1), mitochondrion, EC 3.1.1.3
   H2O + diglyceride (1-18:1, 2-18:1) => H+ + oleate + 1-monoglyceride (18:1)  (mitochondrion)
   Genes: TGL2

378. PC phospholipase A2 (1-16:0, 2-16:1), lipid particle, EC 3.1.1.3
   H2O + phosphatidylcholine (1-16:0, 2-16:1) => H+ + palmitoleate + 1-acylglycerophosphocholine (16:0)  (lipid particle)
   Genes: NCAS0G00340

379. PC phospholipase A2 (1-16:1, 2-16:1), lipid particle, EC 3.1.1.3
   H2O + phosphatidylcholine (1-16:1, 2-16:1) => H+ + palmitoleate + 1-acylglycerophosphocholine (16:1)  (lipid particle)
   Genes: NCAS0G00340

380. PC phospholipase A2 (1-18:0, 2-16:1), lipid particle, EC 3.1.1.3
   H2O + phosphatidylcholine (1-18:0, 2-16:1) => H+ + palmitoleate + 1-acylglycerophosphocholine (18:0)  (lipid particle)
   Genes: NCAS0G00340

381. PC phospholipase A2 (1-18:1, 2-16:1), lipid particle, EC 3.1.1.3
   H2O + phosphatidylcholine (1-18:1, 2-16:1) => H+ + palmitoleate + 1-acylglycerophosphocholine (18:1)  (lipid particle)
   Genes: NCAS0G00340

382. PC phospholipase A2 (1-16:0, 2-18:1), lipid particle, EC 3.1.1.3
   H2O + phosphatidylcholine (1-16:0, 2-18:1) => H+ + oleate + 1-acylglycerophosphocholine (16:0)  (lipid particle)
   Genes: NCAS0G00340

383. PC phospholipase A2 (1-16:1, 2-18:1), lipid particle, EC 3.1.1.3
   H2O + phosphatidylcholine (1-16:1, 2-18:1) => H+ + oleate + 1-acylglycerophosphocholine (16:1)  (lipid particle)
   Genes: NCAS0G00340

384. PC phospholipase A2 (1-18:0, 2-18:1), lipid particle, EC 3.1.1.3
   H2O + phosphatidylcholine (1-18:0, 2-18:1) => H+ + oleate + 1-acylglycerophosphocholine (18:0)  (lipid particle)
   Genes: NCAS0G00340

385. PC phospholipase A2 (1-18:1, 2-18:1), lipid particle, EC 3.1.1.3
   H2O + phosphatidylcholine (1-18:1, 2-18:1) => H+ + oleate + 1-acylglycerophosphocholine (18:1)  (lipid particle)
   Genes: NCAS0G00340

386. PE phospholipase A2 (1-16:0, 2-16:1), lipid particle, EC 3.1.1.3
   H2O + phosphatidylethanolamine (1-16:0, 2-16:1) => H+ + palmitoleate + 1-acylglycerophosphoethanolamine (16:0)  (lipid particle)
   Genes: NCAS0G00340

387. lysoPE (1-16:0) oleoyl-CoA acyltransferase, lipid particle, EC 3.1.1.3
   oleoyl-CoA + 1-acylglycerophosphoethanolamine (16:0) => CoA + phosphatidylethanolamine (1-16:0, 2-18:1)  (lipid particle)
   Genes: TGL3

388. PE phospholipase A2 (1-16:0, 2-18:1), lipid particle, EC 3.1.1.3
   H2O + phosphatidylethanolamine (1-16:0, 2-18:1) => H+ + oleate + 1-acylglycerophosphoethanolamine (16:0)  (lipid particle)
   Genes: NCAS0G00340

389. PE phospholipase A2 (1-16:1, 2-16:1), lipid particle, EC 3.1.1.3
   H2O + phosphatidylethanolamine (1-16:1, 2-16:1) => H+ + palmitoleate + 1-acylglycerophosphoethanolamine (16:1)  (lipid particle)
   Genes: NCAS0G00340

390. lysoPE (1-16:1) oleoyl-CoA acyltransferase, lipid particle, EC 3.1.1.3
   oleoyl-CoA + 1-acylglycerophosphoethanolamine (16:1) => CoA + phosphatidylethanolamine (1-16:1, 2-18:1)  (lipid particle)
   Genes: TGL3

391. PE phospholipase A2 (1-16:1, 2-18:1), lipid particle, EC 3.1.1.3
   H2O + phosphatidylethanolamine (1-16:1, 2-18:1) => H+ + oleate + 1-acylglycerophosphoethanolamine (16:1)  (lipid particle)
   Genes: NCAS0G00340

392. PE phospholipase A2 (1-18:0, 2-16:1), lipid particle, EC 3.1.1.3
   H2O + phosphatidylethanolamine (1-18:0, 2-16:1) => H+ + palmitoleate + 1-acylglycerophosphoethanolamine (18:0)  (lipid particle)
   Genes: NCAS0G00340

393. lysoPE (1-18:0) oleoyl-CoA acyltransferase, lipid particle, EC 3.1.1.3
   oleoyl-CoA + 1-acylglycerophosphoethanolamine (18:0) => CoA + phosphatidylethanolamine (1-18:0, 2-18:1)  (lipid particle)
   Genes: TGL3

394. PE phospholipase A2 (1-18:0, 2-18:1), lipid particle, EC 3.1.1.3
   H2O + phosphatidylethanolamine (1-18:0, 2-18:1) => H+ + oleate + 1-acylglycerophosphoethanolamine (18:0)  (lipid particle)
   Genes: NCAS0G00340

395. PE phospholipase A2 (1-18:1, 2-16:1), lipid particle, EC 3.1.1.3
   H2O + phosphatidylethanolamine (1-18:1, 2-16:1) => H+ + palmitoleate + 1-acylglycerophosphoethanolamine (18:1)  (lipid particle)
   Genes: NCAS0G00340

396. lysoPE (1-18:1) oleoyl-CoA acyltransferase, lipid particle, EC 3.1.1.3
   oleoyl-CoA + 1-acylglycerophosphoethanolamine (18:1) => CoA + phosphatidylethanolamine (1-18:1, 2-18:1)  (lipid particle)
   Genes: TGL3

397. PE phospholipase A2 (1-18:1, 2-18:1), lipid particle, EC 3.1.1.3
   H2O + phosphatidylethanolamine (1-18:1, 2-18:1) => H+ + oleate + 1-acylglycerophosphoethanolamine (18:1)  (lipid particle)
   Genes: NCAS0G00340

398. glycerol kinase, EC 2.7.1.30
   ATP + glycerol => ADP + glycerol 3-phosphate + H+  (cytoplasm)
   Genes: GUT1

399. glycerol-3-phosphatase, EC 3.1.3.21
   glycerol 3-phosphate + H2O => glycerol + phosphate  (cytoplasm)
   Genes: GPP2 or GPP1

400. diacylglycerol acyltransferase (1-16:0, 2-16:1, 3-16:0), lipid particle, EC 2.3.1.20, 2.3.1.22
   palmitoyl-CoA + diglyceride (1-16:0, 2-16:1) => CoA + triglyceride (1-16:0, 2-16:1, 3-16:0)  (lipid particle)
   Genes: DGA1

401. TAG lipase (1-16:0, 2-16:1, 3-16:0), lipid particle, EC 3.1.1.-, 3.1.1.3
   triglyceride (1-16:0, 2-16:1, 3-16:0) + H2O => H+ + palmitate + diglyceride (1-16:0, 2-16:1)  (lipid particle)
   Genes: LDH1 or NCAS0G00340 or TGL3 or TGL5 or ATG15

402. diacylglycerol acyltransferase (1-16:0, 2-16:1, 3-16:1), lipid particle, EC 2.3.1.20, 2.3.1.22
   palmitoleoyl-CoA(4-) + diglyceride (1-16:0, 2-16:1) => CoA + triglyceride (1-16:0, 2-16:1, 3-16:1)  (lipid particle)
   Genes: DGA1

403. TAG lipase (1-16:0, 2-16:1, 3-16:1), lipid particle, EC 3.1.1.-, 3.1.1.3
   triglyceride (1-16:0, 2-16:1, 3-16:1) + H2O => H+ + palmitoleate + diglyceride (1-16:0, 2-16:1)  (lipid particle)
   Genes: LDH1 or NCAS0G00340 or TGL3 or TGL5

404. diacylglycerol acyltransferase (1-16:0, 2-16:1, 3-18:0), lipid particle, EC 2.3.1.20, 2.3.1.22
   stearoyl-CoA + diglyceride (1-16:0, 2-16:1) => CoA + triglyceride (1-16:0, 2-16:1, 3-18:0)  (lipid particle)
   Genes: DGA1

405. TAG lipase (1-16:0, 2-16:1, 3-18:0), lipid particle, EC 3.1.1.-, 3.1.1.3
   triglyceride (1-16:0, 2-16:1, 3-18:0) + H2O => H+ + stearate + diglyceride (1-16:0, 2-16:1)  (lipid particle)
   Genes: LDH1 or NCAS0G00340 or TGL3 or TGL5

406. diacylglycerol acyltransferase (1-16:0, 2-16:1, 3-18:1), lipid particle, EC 2.3.1.20, 2.3.1.22
   oleoyl-CoA + diglyceride (1-16:0, 2-16:1) => CoA + triglyceride (1-16:0, 2-16:1, 3-18:1)  (lipid particle)
   Genes: DGA1

407. TAG lipase (1-16:0, 2-16:1, 3-18:1), lipid particle, EC 3.1.1.-, 3.1.1.3
   triglyceride (1-16:0, 2-16:1, 3-18:1) + H2O => H+ + oleate + diglyceride (1-16:0, 2-16:1)  (lipid particle)
   Genes: LDH1 or NCAS0G00340 or TGL3 or TGL5

408. DAG lipase (1-16:0, 2-16:1), lipid particle, EC 3.1.1.3
   diglyceride (1-16:0, 2-16:1) + H2O => H+ + palmitoleate + 1-monoglyceride (16:0)  (lipid particle)
   Genes: TGL3

409. MAG lipase (1-16:0), lipid particle, EC 3.1.1.23
   H2O + 1-monoglyceride (16:0) => H+ + palmitate + glycerol  (lipid particle)
   Genes: YJU3

410. diacylglycerol acyltransferase (1-16:0, 2-18:1, 3-16:0), lipid particle, EC 2.3.1.20, 2.3.1.22
   palmitoyl-CoA + diglyceride (1-16:0, 2-18:1) => CoA + triglyceride (1-16:0, 2-18:1, 3-16:0)  (lipid particle)
   Genes: DGA1

411. TAG lipase (1-16:0, 2-18:1, 3-16:0), lipid particle, EC 3.1.1.-, 3.1.1.3
   triglyceride (1-16:0, 2-18:1, 3-16:0) + H2O => H+ + palmitate + diglyceride (1-16:0, 2-18:1)  (lipid particle)
   Genes: LDH1 or NCAS0G00340 or TGL3 or TGL5

412. diacylglycerol acyltransferase (1-16:0, 2-18:1, 3-16:1), lipid particle, EC 2.3.1.20, 2.3.1.22
   palmitoleoyl-CoA(4-) + diglyceride (1-16:0, 2-18:1) => CoA + triglyceride (1-16:0, 2-18:1, 3-16:1)  (lipid particle)
   Genes: DGA1

413. TAG lipase (1-16:0, 2-18:1, 3-16:1), lipid particle, EC 3.1.1.-, 3.1.1.3
   triglyceride (1-16:0, 2-18:1, 3-16:1) + H2O => H+ + palmitoleate + diglyceride (1-16:0, 2-18:1)  (lipid particle)
   Genes: LDH1 or NCAS0G00340 or TGL3 or TGL5

414. diacylglycerol acyltransferase (1-16:0, 2-18:1, 3-18:0), lipid particle, EC 2.3.1.20, 2.3.1.22
   stearoyl-CoA + diglyceride (1-16:0, 2-18:1) => CoA + triglyceride (1-16:0, 2-18:1, 3-18:0)  (lipid particle)
   Genes: DGA1

415. TAG lipase (1-16:0, 2-18:1, 3-18:0), lipid particle, EC 3.1.1.-, 3.1.1.3
   triglyceride (1-16:0, 2-18:1, 3-18:0) + H2O => H+ + stearate + diglyceride (1-16:0, 2-18:1)  (lipid particle)
   Genes: LDH1 or NCAS0G00340 or TGL3 or TGL5

416. diacylglycerol acyltransferase (1-16:0, 2-18:1, 3-18:1), lipid particle, EC 2.3.1.20, 2.3.1.22
   oleoyl-CoA + diglyceride (1-16:0, 2-18:1) => CoA + triglyceride (1-16:0, 2-18:1, 3-18:1)  (lipid particle)
   Genes: DGA1

417. TAG lipase (1-16:0, 2-18:1, 3-18:1), lipid particle, EC 3.1.1.-, 3.1.1.3
   triglyceride (1-16:0, 2-18:1, 3-18:1) + H2O => H+ + oleate + diglyceride (1-16:0, 2-18:1)  (lipid particle)
   Genes: LDH1 or NCAS0G00340 or TGL3 or TGL5

418. DAG lipase (1-16:0, 2-18:1), lipid particle, EC 3.1.1.3
   diglyceride (1-16:0, 2-18:1) + H2O => H+ + oleate + 1-monoglyceride (16:0)  (lipid particle)
   Genes: TGL3

419. diacylglycerol acyltransferase (1-16:1, 2-16:1, 3-16:0), lipid particle, EC 2.3.1.20, 2.3.1.22
   palmitoyl-CoA + diglyceride (1-16:1, 2-16:1) => CoA + triglyceride (1-16:1, 2-16:1, 3-16:0)  (lipid particle)
   Genes: DGA1

420. TAG lipase (1-16:1, 2-16:1, 3-16:0), lipid particle, EC 3.1.1.-, 3.1.1.3
   triglyceride (1-16:1, 2-16:1, 3-16:0) + H2O => H+ + palmitate + diglyceride (1-16:1, 2-16:1)  (lipid particle)
   Genes: LDH1 or NCAS0G00340 or TGL3 or TGL5

421. diacylglycerol acyltransferase (1-16:1, 2-16:1, 3-16:1), lipid particle, EC 2.3.1.20, 2.3.1.22
   palmitoleoyl-CoA(4-) + diglyceride (1-16:1, 2-16:1) => CoA + triglyceride (1-16:1, 2-16:1, 3-16:1)  (lipid particle)
   Genes: DGA1

422. TAG lipase (1-16:1, 2-16:1, 3-16:1), lipid particle, EC 3.1.1.-, 3.1.1.3
   triglyceride (1-16:1, 2-16:1, 3-16:1) + H2O => H+ + palmitoleate + diglyceride (1-16:1, 2-16:1)  (lipid particle)
   Genes: LDH1 or NCAS0G00340 or TGL3 or TGL5

423. diacylglycerol acyltransferase (1-16:1, 2-16:1, 3-18:0), lipid particle, EC 2.3.1.20, 2.3.1.22
   stearoyl-CoA + diglyceride (1-16:1, 2-16:1) => CoA + triglyceride (1-16:1, 2-16:1, 3-18:0)  (lipid particle)
   Genes: DGA1

424. TAG lipase (1-16:1, 2-16:1, 3-18:0), lipid particle, EC 3.1.1.-, 3.1.1.3
   triglyceride (1-16:1, 2-16:1, 3-18:0) + H2O => H+ + stearate + diglyceride (1-16:1, 2-16:1)  (lipid particle)
   Genes: LDH1 or NCAS0G00340 or TGL3 or TGL5

425. diacylglycerol acyltransferase (1-16:1, 2-16:1, 3-18:1), lipid particle, EC 2.3.1.20, 2.3.1.22
   oleoyl-CoA + diglyceride (1-16:1, 2-16:1) => CoA + triglyceride (1-16:1, 2-16:1, 3-18:1)  (lipid particle)
   Genes: DGA1

426. TAG lipase (1-16:1, 2-16:1, 3-18:1), lipid particle, EC 3.1.1.-, 3.1.1.3
   triglyceride (1-16:1, 2-16:1, 3-18:1) + H2O => H+ + oleate + diglyceride (1-16:1, 2-16:1)  (lipid particle)
   Genes: LDH1 or NCAS0G00340 or TGL3 or TGL5

427. DAG lipase (1-16:1, 2-16:1), lipid particle, EC 3.1.1.3
   diglyceride (1-16:1, 2-16:1) + H2O => H+ + palmitoleate + 1-monoglyceride (16:1)  (lipid particle)
   Genes: ATG15 or TGL3

428. MAG lipase (1-16:1), lipid particle, EC 3.1.1.23
   H2O + 1-monoglyceride (16:1) => H+ + palmitoleate + glycerol  (lipid particle)
   Genes: YJU3

429. diacylglycerol acyltransferase (1-16:1, 2-18:1, 3-16:0), lipid particle, EC 2.3.1.20, 2.3.1.22
   palmitoyl-CoA + diglyceride (1-16:1, 2-18:1) => CoA + triglyceride (1-16:1, 2-18:1, 3-16:0)  (lipid particle)
   Genes: DGA1

430. TAG lipase (1-16:1, 2-18:1, 3-16:0), lipid particle, EC 3.1.1.-, 3.1.1.3
   triglyceride (1-16:1, 2-18:1, 3-16:0) + H2O => H+ + palmitate + diglyceride (1-16:1, 2-18:1)  (lipid particle)
   Genes: LDH1 or NCAS0G00340 or TGL3 or TGL5

431. diacylglycerol acyltransferase (1-16:1, 2-18:1, 3-16:1), lipid particle, EC 2.3.1.20, 2.3.1.22
   palmitoleoyl-CoA(4-) + diglyceride (1-16:1, 2-18:1) => CoA + triglyceride (1-16:1, 2-18:1, 3-16:1)  (lipid particle)
   Genes: DGA1

432. TAG lipase (1-16:1, 2-18:1, 3-16:1), lipid particle, EC 3.1.1.-, 3.1.1.3
   triglyceride (1-16:1, 2-18:1, 3-16:1) + H2O => H+ + palmitoleate + diglyceride (1-16:1, 2-18:1)  (lipid particle)
   Genes: LDH1 or NCAS0G00340 or TGL3 or TGL5

433. diacylglycerol acyltransferase (1-16:1, 2-18:1, 3-18:0), lipid particle, EC 2.3.1.20, 2.3.1.22
   stearoyl-CoA + diglyceride (1-16:1, 2-18:1) => CoA + triglyceride (1-16:1, 2-18:1, 3-18:0)  (lipid particle)
   Genes: DGA1

434. TAG lipase (1-16:1, 2-18:1, 3-18:0), lipid particle, EC 3.1.1.-, 3.1.1.3
   triglyceride (1-16:1, 2-18:1, 3-18:0) + H2O => H+ + stearate + diglyceride (1-16:1, 2-18:1)  (lipid particle)
   Genes: LDH1 or NCAS0G00340 or TGL3 or TGL5

435. diacylglycerol acyltransferase (1-16:1, 2-18:1, 3-18:1), lipid particle, EC 2.3.1.20, 2.3.1.22
   oleoyl-CoA + diglyceride (1-16:1, 2-18:1) => CoA + triglyceride (1-16:1, 2-18:1, 3-18:1)  (lipid particle)
   Genes: DGA1

436. TAG lipase (1-16:1, 2-18:1, 3-18:1), lipid particle, EC 3.1.1.-, 3.1.1.3
   triglyceride (1-16:1, 2-18:1, 3-18:1) + H2O => H+ + oleate + diglyceride (1-16:1, 2-18:1)  (lipid particle)
   Genes: LDH1 or NCAS0G00340 or TGL3 or TGL5

437. DAG lipase (1-16:1, 2-18:1), lipid particle, EC 3.1.1.3
   diglyceride (1-16:1, 2-18:1) + H2O => H+ + oleate + 1-monoglyceride (16:1)  (lipid particle)
   Genes: TGL3

438. diacylglycerol acyltransferase (1-18:0, 2-16:1, 3-16:0), lipid particle, EC 2.3.1.20, 2.3.1.22
   palmitoyl-CoA + diglyceride (1-18:0, 2-16:1) => CoA + triglyceride (1-18:0, 2-16:1, 3-16:0)  (lipid particle)
   Genes: DGA1

439. TAG lipase (1-18:0, 2-16:1, 3-16:0), lipid particle, EC 3.1.1.-, 3.1.1.3
   triglyceride (1-18:0, 2-16:1, 3-16:0) + H2O => H+ + palmitate + diglyceride (1-18:0, 2-16:1)  (lipid particle)
   Genes: LDH1 or NCAS0G00340 or TGL3 or TGL5

440. diacylglycerol acyltransferase (1-18:0, 2-16:1, 3-16:1), lipid particle, EC 2.3.1.20, 2.3.1.22
   palmitoleoyl-CoA(4-) + diglyceride (1-18:0, 2-16:1) => CoA + triglyceride (1-18:0, 2-16:1, 3-16:1)  (lipid particle)
   Genes: DGA1

441. TAG lipase (1-18:0, 2-16:1, 3-16:1), lipid particle, EC 3.1.1.-, 3.1.1.3
   triglyceride (1-18:0, 2-16:1, 3-16:1) + H2O => H+ + palmitoleate + diglyceride (1-18:0, 2-16:1)  (lipid particle)
   Genes: LDH1 or NCAS0G00340 or TGL3 or TGL5

442. diacylglycerol acyltransferase (1-18:0, 2-16:1, 3-18:0), lipid particle, EC 2.3.1.20, 2.3.1.22
   stearoyl-CoA + diglyceride (1-18:0, 2-16:1) => CoA + triglyceride (1-18:0, 2-16:1, 3-18:0)  (lipid particle)
   Genes: DGA1

443. TAG lipase (1-18:0, 2-16:1, 3-18:0), lipid particle, EC 3.1.1.-, 3.1.1.3
   triglyceride (1-18:0, 2-16:1, 3-18:0) + H2O => H+ + stearate + diglyceride (1-18:0, 2-16:1)  (lipid particle)
   Genes: LDH1 or NCAS0G00340 or TGL3 or TGL5

444. diacylglycerol acyltransferase (1-18:0, 2-16:1, 3-18:1), lipid particle, EC 2.3.1.20, 2.3.1.22
   oleoyl-CoA + diglyceride (1-18:0, 2-16:1) => CoA + triglyceride (1-18:0, 2-16:1, 3-18:1)  (lipid particle)
   Genes: DGA1

445. TAG lipase (1-18:0, 2-16:1, 3-18:1), lipid particle, EC 3.1.1.-, 3.1.1.3
   triglyceride (1-18:0, 2-16:1, 3-18:1) + H2O => H+ + oleate + diglyceride (1-18:0, 2-16:1)  (lipid particle)
   Genes: LDH1 or NCAS0G00340 or TGL3 or TGL5

446. DAG lipase (1-18:0, 2-16:1), lipid particle, EC 3.1.1.3
   diglyceride (1-18:0, 2-16:1) + H2O => H+ + palmitoleate + 1-monoglyceride (18:0)  (lipid particle)
   Genes: TGL3

447. MAG lipase (1-18:0), lipid particle, EC 3.1.1.23
   H2O + 1-monoglyceride (18:0) => H+ + stearate + glycerol  (lipid particle)
   Genes: YJU3

448. diacylglycerol acyltransferase (1-18:0, 2-18:1, 3-16:0), lipid particle, EC 2.3.1.20, 2.3.1.22
   palmitoyl-CoA + diglyceride (1-18:0, 2-18:1) => CoA + triglyceride (1-18:0, 2-18:1, 3-16:0)  (lipid particle)
   Genes: DGA1

449. TAG lipase (1-18:0, 2-18:1, 3-16:0), lipid particle, EC 3.1.1.-, 3.1.1.3
   triglyceride (1-18:0, 2-18:1, 3-16:0) + H2O => H+ + palmitate + diglyceride (1-18:0, 2-18:1)  (lipid particle)
   Genes: LDH1 or NCAS0G00340 or TGL3 or TGL5

450. diacylglycerol acyltransferase (1-18:0, 2-18:1, 3-16:1), lipid particle, EC 2.3.1.20, 2.3.1.22
   palmitoleoyl-CoA(4-) + diglyceride (1-18:0, 2-18:1) => CoA + triglyceride (1-18:0, 2-18:1, 3-16:1)  (lipid particle)
   Genes: DGA1

451. TAG lipase (1-18:0, 2-18:1, 3-16:1), lipid particle, EC 3.1.1.-, 3.1.1.3
   triglyceride (1-18:0, 2-18:1, 3-16:1) + H2O => H+ + palmitoleate + diglyceride (1-18:0, 2-18:1)  (lipid particle)
   Genes: LDH1 or NCAS0G00340 or TGL3 or TGL5

452. diacylglycerol acyltransferase (1-18:0, 2-18:1, 3-18:0), lipid particle, EC 2.3.1.20, 2.3.1.22
   stearoyl-CoA + diglyceride (1-18:0, 2-18:1) => CoA + triglyceride (1-18:0, 2-18:1, 3-18:0)  (lipid particle)
   Genes: DGA1

453. TAG lipase (1-18:0, 2-18:1, 3-18:0), lipid particle, EC 3.1.1.-, 3.1.1.3
   triglyceride (1-18:0, 2-18:1, 3-18:0) + H2O => H+ + stearate + diglyceride (1-18:0, 2-18:1)  (lipid particle)
   Genes: LDH1 or NCAS0G00340 or TGL3 or TGL5

454. diacylglycerol acyltransferase (1-18:0, 2-18:1, 3-18:1), lipid particle, EC 2.3.1.20, 2.3.1.22
   oleoyl-CoA + diglyceride (1-18:0, 2-18:1) => CoA + triglyceride (1-18:0, 2-18:1, 3-18:1)  (lipid particle)
   Genes: DGA1

455. TAG lipase (1-18:0, 2-18:1, 3-18:1), lipid particle, EC 3.1.1.-, 3.1.1.3
   triglyceride (1-18:0, 2-18:1, 3-18:1) + H2O => H+ + oleate + diglyceride (1-18:0, 2-18:1)  (lipid particle)
   Genes: LDH1 or NCAS0G00340 or TGL3 or TGL5

456. DAG lipase (1-18:0, 2-18:1), lipid particle, EC 3.1.1.3
   diglyceride (1-18:0, 2-18:1) + H2O => H+ + oleate + 1-monoglyceride (18:0)  (lipid particle)
   Genes: TGL3

457. diacylglycerol acyltransferase (1-18:1, 2-16:1, 3-16:0), lipid particle, EC 2.3.1.20, 2.3.1.22
   palmitoyl-CoA + diglyceride (1-18:1, 2-16:1) => CoA + triglyceride (1-18:1, 2-16:1, 3-16:0)  (lipid particle)
   Genes: DGA1

458. TAG lipase (1-18:1, 2-16:1, 3-16:0), lipid particle, EC 3.1.1.-, 3.1.1.3
   triglyceride (1-18:1, 2-16:1, 3-16:0) + H2O => H+ + palmitate + diglyceride (1-18:1, 2-16:1)  (lipid particle)
   Genes: LDH1 or NCAS0G00340 or TGL3 or TGL5

459. diacylglycerol acyltransferase (1-18:1, 2-16:1, 3-16:1), lipid particle, EC 2.3.1.20, 2.3.1.22
   palmitoleoyl-CoA(4-) + diglyceride (1-18:1, 2-16:1) => CoA + triglyceride (1-18:1, 2-16:1, 3-16:1)  (lipid particle)
   Genes: DGA1

460. TAG lipase (1-18:1, 2-16:1, 3-16:1), lipid particle, EC 3.1.1.-, 3.1.1.3
   triglyceride (1-18:1, 2-16:1, 3-16:1) + H2O => H+ + palmitoleate + diglyceride (1-18:1, 2-16:1)  (lipid particle)
   Genes: LDH1 or NCAS0G00340 or TGL3 or TGL5

461. diacylglycerol acyltransferase (1-18:1, 2-16:1, 3-18:0), lipid particle, EC 2.3.1.20, 2.3.1.22
   stearoyl-CoA + diglyceride (1-18:1, 2-16:1) => CoA + triglyceride (1-18:1, 2-16:1, 3-18:0)  (lipid particle)
   Genes: DGA1

462. TAG lipase (1-18:1, 2-16:1, 3-18:0), lipid particle, EC 3.1.1.-, 3.1.1.3
   triglyceride (1-18:1, 2-16:1, 3-18:0) + H2O => H+ + stearate + diglyceride (1-18:1, 2-16:1)  (lipid particle)
   Genes: LDH1 or NCAS0G00340 or TGL3 or TGL5

463. diacylglycerol acyltransferase (1-18:1, 2-16:1, 3-18:1), lipid particle, EC 2.3.1.20, 2.3.1.22
   oleoyl-CoA + diglyceride (1-18:1, 2-16:1) => CoA + triglyceride (1-18:1, 2-16:1, 3-18:1)  (lipid particle)
   Genes: DGA1

464. TAG lipase (1-18:1, 2-16:1, 3-18:1), lipid particle, EC 3.1.1.-, 3.1.1.3
   triglyceride (1-18:1, 2-16:1, 3-18:1) + H2O => H+ + oleate + diglyceride (1-18:1, 2-16:1)  (lipid particle)
   Genes: LDH1 or NCAS0G00340 or TGL3 or TGL5

465. DAG lipase (1-18:1, 2-16:1), lipid particle, EC 3.1.1.3
   diglyceride (1-18:1, 2-16:1) + H2O => H+ + palmitoleate + 1-monoglyceride (18:1)  (lipid particle)
   Genes: TGL3

466. MAG lipase (1-18:1), lipid particle, EC 3.1.1.23
   H2O + 1-monoglyceride (18:1) => H+ + oleate + glycerol  (lipid particle)
   Genes: YJU3

467. diacylglycerol acyltransferase (1-18:1, 2-18:1, 3-16:0), lipid particle, EC 2.3.1.20, 2.3.1.22
   palmitoyl-CoA + diglyceride (1-18:1, 2-18:1) => CoA + triglyceride (1-18:1, 2-18:1, 3-16:0)  (lipid particle)
   Genes: DGA1

468. TAG lipase (1-18:1, 2-18:1, 3-16:0), lipid particle, EC 3.1.1.-, 3.1.1.3
   triglyceride (1-18:1, 2-18:1, 3-16:0) + H2O => H+ + palmitate + diglyceride (1-18:1, 2-18:1)  (lipid particle)
   Genes: LDH1 or NCAS0G00340 or TGL3 or TGL5

469. diacylglycerol acyltransferase (1-18:1, 2-18:1, 3-16:1), lipid particle, EC 2.3.1.20, 2.3.1.22
   palmitoleoyl-CoA(4-) + diglyceride (1-18:1, 2-18:1) => CoA + triglyceride (1-18:1, 2-18:1, 3-16:1)  (lipid particle)
   Genes: DGA1

470. TAG lipase (1-18:1, 2-18:1, 3-16:1), lipid particle, EC 3.1.1.-, 3.1.1.3
   triglyceride (1-18:1, 2-18:1, 3-16:1) + H2O => H+ + palmitoleate + diglyceride (1-18:1, 2-18:1)  (lipid particle)
   Genes: LDH1 or NCAS0G00340 or TGL3 or TGL5

471. diacylglycerol acyltransferase (1-18:1, 2-18:1, 3-18:0), lipid particle, EC 2.3.1.20, 2.3.1.22
   stearoyl-CoA + diglyceride (1-18:1, 2-18:1) => CoA + triglyceride (1-18:1, 2-18:1, 3-18:0)  (lipid particle)
   Genes: DGA1

472. TAG lipase (1-18:1, 2-18:1, 3-18:0), lipid particle, EC 3.1.1.-, 3.1.1.3
   triglyceride (1-18:1, 2-18:1, 3-18:0) + H2O => H+ + stearate + diglyceride (1-18:1, 2-18:1)  (lipid particle)
   Genes: LDH1 or NCAS0G00340 or TGL3 or TGL5

473. diacylglycerol acyltransferase (1-18:1, 2-18:1, 3-18:1), lipid particle, EC 2.3.1.20, 2.3.1.22
   oleoyl-CoA + diglyceride (1-18:1, 2-18:1) => CoA + triglyceride (1-18:1, 2-18:1, 3-18:1)  (lipid particle)
   Genes: DGA1

474. TAG lipase (1-18:1, 2-18:1, 3-18:1), lipid particle, EC 3.1.1.-, 3.1.1.3
   triglyceride (1-18:1, 2-18:1, 3-18:1) + H2O => H+ + oleate + diglyceride (1-18:1, 2-18:1)  (lipid particle)
   Genes: LDH1 or NCAS0G00340 or TGL3 or TGL5

475. DAG lipase (1-18:1, 2-18:1), lipid particle, EC 3.1.1.3
   diglyceride (1-18:1, 2-18:1) + H2O => H+ + oleate + 1-monoglyceride (18:1)  (lipid particle)
   Genes: TGL3